Mycolic acid biosynthesis in Rhodococcus oxybenzonivorans

Class: Lipid metabolism. Proteins placed by automatic annotation (unreviewed entries).

Member: enoyl-[acyl-carrier-protein] reductase (NADH) (EC 1.3.1.9). Genes: CBI38_15655 (A0A2S2BW86)
  a 2,3-saturated acyl-[ACP] + NAD(+) = a (2E)-enoyl-[ACP] + NADH + H(+) [RHEA:10240]
  a 2,3-saturated acyl-CoA + NAD(+) = a (2E)-enoyl-CoA + NADH + H(+) [RHEA:18177]
Other members. Genes: CBI38_11880 (A0A2S2C3Q1)
